EMBL GEMs Halomonas taeanensis BH539: Transport, Outer Membrane Porin
Organism: Halomonas taeanensis BH539
162 reactions and 5 genes.
The model file names no subsystems; reactions are grouped by the subsystem or pathway that their identifiers have in BiGG, VMH, KEGG or MetaCyc, so a group may be only a fragment of its pathway.

- 3 Hydroxyphenylacetic acid [extracellular space] ⇌ 3 Hydroxyphenylacetic acid [periplasm]. 3 hydroxyphenylacetic acid transport via diffusion extracellular to periplasm, encoded by WP_092522139.1 or WP_092522178.1.
- 3-Hydroxypropanoate [extracellular space] ⇌ 3-Hydroxypropanoate [periplasm]. 3-hydroxypropionate transport via diffusion (extracellular to periplasm), encoded by WP_092522178.1.
- L-alanine-D-glutamate-meso-2,6-diaminoheptanedioate [extracellular space] ⇌ L-alanine-D-glutamate-meso-2,6-diaminoheptanedioate [periplasm]. LalaDgluMdap (tripeptide) transport via diffusion (extracellular to periplasm), encoded by WP_092522178.1.
- 4-Hydroxyphenylacetaldehyde [extracellular space] ⇌ 4-Hydroxyphenylacetaldehyde [periplasm]. 4-hydroxyphenylacetaldehyde transport via diffusion (extracellular to periplasm), encoded by WP_092522178.1.
- L-alanine-D-glutamate-meso-2,6-diaminoheptanedioate-D-alanine [extracellular space] ⇌ L-alanine-D-glutamate-meso-2,6-diaminoheptanedioate-D-alanine [periplasm]. LalaDgluMdapDala (pentapeptide) transport via diffusion (extracellular to periplasm), encoded by WP_092522178.1.
- 5-Dehydro-D-gluconate [extracellular space] ⇌ 5-Dehydro-D-gluconate [periplasm]. 5-Dehydro-D-gluconate transport via diffusion (extracellular to periplasm), encoded by WP_092522178.1.
- 5-Methylthio-D-ribose [extracellular space] ⇌ 5-Methylthio-D-ribose [periplasm]. 5-Methylthio-D-ribose transport via proton diffusion (extracellular to periplasm), encoded by WP_092522178.1.
- 4-Aminobutanoate [extracellular space] ⇌ 4-Aminobutanoate [periplasm]. 4-aminobutyrate transport via diffusion (extracellular to periplasm), encoded by WP_092522178.1.
- Acetoacetate [extracellular space] ⇌ Acetoacetate [periplasm]. Acetoacetate transport via diffusion (extracellular to periplasm), encoded by WP_092522178.1.
- Acetaldehyde [extracellular space] ⇌ Acetaldehyde [periplasm]. Acetaldehyde transport via diffusion (extracellular to periplasm), encoded by WP_092522178.1.
- O-Acetyl-L-serine [extracellular space] ⇌ O-Acetyl-L-serine [periplasm]. O-Acetyl-L-serine transport via diffusion (extracellular to periplasm), encoded by WP_092522178.1.
- Acetate [extracellular space] ⇌ Acetate [periplasm]. Acetate transport via diffusion (extracellular to periplasm), encoded by WP_092522178.1 or WP_092524145.1 or WP_092525272.1.
- Adenine [extracellular space] ⇌ Adenine [periplasm]. Adenine transport via diffusion (extracellular to periplasm), encoded by WP_092522178.1.
- Agmatine [extracellular space] ⇌ Agmatine [periplasm]. Agmatine transport via diffusion (extracellular to periplasm), encoded by WP_092522178.1.
- D-Alanyl-D-alanine [extracellular space] ⇌ D-Alanyl-D-alanine [periplasm]. D-alanyl-D-alanine (DalaDala) transport via diffusion (extracellular to periplasm), encoded by WP_092522178.1.
- L-Alanine [extracellular space] ⇌ L-Alanine [periplasm]. L-alanine transport via diffusion (extracellular to periplasm), encoded by WP_092522178.1.
- N-Acetyl-D-glucosamine(anhydrous)N-Acetylmuramic acid [extracellular space] ⇌ N-Acetyl-D-glucosamine(anhydrous)N-Acetylmuramic acid [periplasm]. GlcNAc-anhMurNAc transport via diffusion (extracellular to periplasm), encoded by WP_092522178.1.
- L-Arabinose [extracellular space] ⇌ L-Arabinose [periplasm]. L-arabinose transport via diffusion (extracellular to periplasm), encoded by WP_092522178.1.
- L-Arginine [extracellular space] ⇌ L-Arginine [periplasm]. L-arginine transport via diffusion (extracellular to periplasm), encoded by WP_092522178.1.
- L-Asparagine [extracellular space] ⇌ L-Asparagine [periplasm]. L-asparagine transport via diffusion (extracellular to periplasm), encoded by WP_092522178.1.
- Arsenite [extracellular space] ⇌ Arsenite [periplasm]. Arsenite transport via diffusion (extracellular to periplasm), encoded by WP_092522178.1.
- L-Aspartate [extracellular space] ⇌ L-Aspartate [periplasm]. L-aspartate transport via diffusion (extracellular to periplasm), encoded by WP_092522178.1.
- Butyrate (n-C4:0) [extracellular space] ⇌ Butyrate (n-C4:0) [periplasm]. Butyrate transport via diffusion (extracellular to periplasm), encoded by WP_092522178.1 or WP_092524145.1 or WP_092525272.1.
- Calcium [extracellular space] ⇌ Calcium [periplasm]. Calcium (Ca+2) transport via diffusion (extracellular to periplasm) (EC 3.6.3.8), encoded by WP_092522178.1 or WP_092524145.1 or WP_092525272.1.
- Cadmium [extracellular space] ⇌ Cadmium [periplasm]. Cadmium (Cd+2) transport via diffusion (extracellular to periplasm), encoded by WP_092522178.1 or WP_092524145.1 or WP_092525272.1.
- Cys-Gly [extracellular space] ⇌ Cys-Gly [periplasm]. L-Cysteinylglycine transport via diffusion (extracellular to periplasm), encoded by WP_092522178.1.
- Choline [extracellular space] ⇌ Choline [periplasm]. Choline transport via diffusion (extracellular to periplasm), encoded by WP_092522178.1.
- N,N'-diacetylchitobiose [extracellular space] ⇌ N,N'-diacetylchitobiose [periplasm]. Chitobiose transport via diffusion (extracellular to periplasm), encoded by WP_092522178.1.
- Cellobiose [extracellular space] ⇌ Cellobiose [periplasm]. Cellobiose transport transport via diffusion extracellular to periplasm, encoded by WP_092522139.1 or WP_092522178.1.
- Cellobiose [periplasm] → Cellobiose [cytosol]. Cellobiose transport via permease, no gene assigned.
- Chloride [extracellular space] ⇌ Chloride [periplasm]. Chloride (Cl-1) transport via diffusion (extracellular to periplasm), encoded by WP_092522178.1 or WP_092524145.1 or WP_092525272.1.
- Chloramphenicol [extracellular space] ⇌ Chloramphenicol [periplasm]. Chloramphenicol transport via diffusion (extracellular to periplasm), encoded by WP_092522178.1.
- CO2 [extracellular space] ⇌ CO2 [periplasm]. CO2 transport via diffusion (extracellular to periplasm), encoded by WP_092522178.1 or WP_092524145.1 or WP_092525272.1.
- Co2+ [extracellular space] ⇌ Co2+ [periplasm]. Cobalt (Co+2) transport via diffusion (extracellular to periplasm), encoded by WP_092522178.1 or WP_092524145.1 or WP_092525272.1.
- L-Carnitine [extracellular space] ⇌ L-Carnitine [periplasm]. L-carnitine transport via diffusion (extracellular to periplasm), encoded by WP_092522178.1.
- Cu2+ [extracellular space] ⇌ Cu2+ [periplasm]. Copper (Cu+2) transport via diffusion (extracellular to periplasm), encoded by WP_092522178.1 or WP_092524145.1 or WP_092525272.1.
- Cu+ [extracellular space] ⇌ Cu+ [periplasm]. Copper (Cu+1) transport via diffusion (extracellular to periplasm), encoded by WP_092522178.1 or WP_092524145.1 or WP_092525272.1.
- Cyanate [extracellular space] ⇌ Cyanate [periplasm]. Cyanate transport via diffusion (extracellular to periplasm), encoded by WP_092522178.1.
- L-Cysteine [extracellular space] ⇌ L-Cysteine [periplasm]. L-cysteine transport via diffusion (extracellular to periplasm), encoded by WP_092522178.1.
- Cytidine [extracellular space] ⇌ Cytidine [periplasm]. Cytidine transport via diffusion (extracellular to periplasm), encoded by WP_092522178.1.
- D-Alanine [extracellular space] ⇌ D-Alanine [periplasm]. D-Alanine transport via diffusion (extracellular to periplasm), encoded by WP_092522178.1.
- D Arabinose [extracellular space] ⇌ D Arabinose [periplasm]. D-arabinose transport via diffusion (extracellular to periplasm), encoded by WP_092522139.1 or WP_092522178.1.
- Decanoate (n-C10:0) [extracellular space] ⇌ Decanoate (n-C10:0) [periplasm]. Decanoate transport via diffusion (extracellular to periplasm), encoded by WP_092522178.1.
- 2-Dehydro-3-deoxy-D-gluconate [extracellular space] ⇌ 2-Dehydro-3-deoxy-D-gluconate [periplasm]. 2-dehydro-3-deoxy-D-gluconate transport via diffusion (extracellular to periplasm), encoded by WP_092522178.1.
- Dihydroxyacetone [extracellular space] ⇌ Dihydroxyacetone [periplasm]. Dihydroxyacetone transport via diffusion (extracellular to periplasm), encoded by WP_092522178.1.
- Dimethyl sulfoxide [extracellular space] ⇌ Dimethyl sulfoxide [periplasm]. Dimethyl sulfoxide transport via diffusion (extracellular to periplasm), encoded by WP_092522178.1.
- Dimethyl sulfide [extracellular space] ⇌ Dimethyl sulfide [periplasm]. Dimethyl sulfide transport via diffusion (extracellular to periplasm), encoded by WP_092522178.1.
- Doxorubicin [extracellular space] ⇌ Doxorubicin [periplasm]. Doxorubicin transport via diffusion (extracellular to periplasm), encoded by WP_092522178.1.
- Ethanol [extracellular space] ⇌ Ethanol [periplasm]. Ethanol transport via diffusion (extracellular to periplasm), encoded by WP_092522178.1 or WP_092524145.1 or WP_092525272.1.
- Formaldehyde [extracellular space] ⇌ Formaldehyde [periplasm]. Formaldehyde transport via diffusion (extracellular to periplasm), encoded by WP_092522178.1.
- Fe2+ [extracellular space] ⇌ Fe2+ [periplasm]. Iron (II) transport via diffusion (extracellular to periplasm), encoded by WP_092522178.1 or WP_092524145.1 or WP_092525272.1.
- Fe3+ [extracellular space] ⇌ Fe3+ [periplasm]. Iron (III) transport via diffusion (extracellular to periplasm), encoded by WP_092522178.1 or WP_092524145.1 or WP_092525272.1.
- Formate [extracellular space] ⇌ Formate [periplasm]. Formate transport via diffusion (extracellular to periplasm), encoded by WP_092522178.1 or WP_092524145.1 or WP_092525272.1.
- D-Fructose [extracellular space] ⇌ D-Fructose [periplasm]. D-fructose transport via diffusion (extracellular to periplasm), encoded by WP_092522178.1.
- D-Fructuronate [extracellular space] ⇌ D-Fructuronate [periplasm]. D-fructuronate transport via diffusion (extracellular), encoded by WP_092522178.1.
- Fumarate [extracellular space] ⇌ Fumarate [periplasm]. Fumarate transport via diffusion (extracellular to periplasm), encoded by WP_092522178.1.
- Fusidic acid [extracellular space] ⇌ Fusidic acid [periplasm]. Fusidic acid transport via diffusion (extracellular to periplasm), encoded by WP_092522178.1.
- Sn-Glycero-3-phosphocholine [extracellular space] ⇌ Sn-Glycero-3-phosphocholine [periplasm]. Glycero-3-phosphocholine transport via diffusion (extracellular to periplasm), encoded by WP_092522178.1.
- Sn-Glycero-3-phosphoethanolamine [extracellular space] ⇌ Sn-Glycero-3-phosphoethanolamine [periplasm]. Glycero-3-phosphoethanolamine transport via diffusion (extracellular to periplasm), encoded by WP_092522178.1.
- Glycerophosphoglycerol [extracellular space] ⇌ Glycerophosphoglycerol [periplasm]. Glycerophoglycerol transport via diffusion (extracellular to periplasm), encoded by WP_092522178.1.
- Sn-Glycero-3-phospho-1-inositol [extracellular space] ⇌ Sn-Glycero-3-phospho-1-inositol [periplasm]. Glycero-3-phospho-1-inositol transport via diffusion (extracellular to periplasm), encoded by WP_092522178.1.
- Glycerophosphoserine [extracellular space] ⇌ Glycerophosphoserine [periplasm]. Glycerophosphserine transport via diffusion (extracellular to periplasm), encoded by WP_092522178.1.
- Beta D-Galactose [extracellular space] ⇌ Beta D-Galactose [periplasm]. Beta D-galactose transport via diffusion (extracellular to periplasm), encoded by WP_092522178.1.
- D-Galactonate [extracellular space] ⇌ D-Galactonate [periplasm]. D-galactonate transport via diffusion (extracellular to periplasm), encoded by WP_092522178.1.
- D-Galactarate [extracellular space] ⇌ D-Galactarate [periplasm]. D-galactarte transport via diffusion (extracellular to periplasm), encoded by WP_092522178.1.
- D-Galactose [extracellular space] ⇌ D-Galactose [periplasm]. D-galactose transport via diffusion (extracellular to periplasm), encoded by WP_092522178.1.
- D-Galacturonate [extracellular space] ⇌ D-Galacturonate [periplasm]. D-galacturonate transport via diffusion (extracellular to periplasm), encoded by WP_092522178.1 or WP_092524145.1 or WP_092525272.1.
- D-Gluconate [extracellular space] ⇌ D-Gluconate [periplasm]. D-gluconate transport via diffusion (extracellular to periplasm), encoded by WP_092522178.1.
- D-Glucose [extracellular space] ⇌ D-Glucose [periplasm]. Glucose transport via diffusion (extracellular to periplasm), encoded by WP_092522178.1.
- D-Glucuronate [extracellular space] ⇌ D-Glucuronate [periplasm]. D-glucuronat transport via diffusion (extracellular to periplasm), encoded by WP_092522178.1 or WP_092524145.1 or WP_092525272.1.
- L-Glutamine [extracellular space] ⇌ L-Glutamine [periplasm]. L-glutamine transport via diffusion (extracellular to periplasm), encoded by WP_092522178.1.
- L-Glutamate [extracellular space] ⇌ L-Glutamate [periplasm]. L-glutamate transport via diffusion (extracellular to periplasm), encoded by WP_092522178.1.
- Glycine betaine [extracellular space] ⇌ Glycine betaine [periplasm]. Glycine betaine transport via diffusion (extracellular to periplasm), encoded by WP_092522178.1.
- Glycerol 2-phosphate [extracellular space] ⇌ Glycerol 2-phosphate [periplasm]. Glycerol-2-phosphate transport via diffusion (extracellular to periplasm), encoded by WP_092522178.1.
- Glycerol 3-phosphate [extracellular space] ⇌ Glycerol 3-phosphate [periplasm]. Glycerol-3-phosphate transport via diffusion (extracellular to periplasm), encoded by WP_092522178.1.
- Glycolate [extracellular space] ⇌ Glycolate [periplasm]. Glycolate transport via diffusion (extracellular to periplasm), encoded by WP_092522178.1.
- Glycerol [extracellular space] ⇌ Glycerol [periplasm]. Glycerol transport via diffusion (extracellular to periplasm), encoded by WP_092522178.1 or WP_092524145.1 or WP_092525272.1.
- Glycine [extracellular space] ⇌ Glycine [periplasm]. Glycine transport via diffusion (extracellular to periplasm), encoded by WP_092522178.1.
- Reduced glutathione [extracellular space] ⇌ Reduced glutathione [periplasm]. Glutathione transport via diffusion (extracellular to periplasm), encoded by WP_092522178.1.
- Hydrogen peroxide [extracellular space] ⇌ Hydrogen peroxide [periplasm]. Hydrogen peroxide transport via diffusion (external), encoded by WP_092522178.1.
- H2O [extracellular space] ⇌ H2O [periplasm]. H2O transport via diffusion (extracellular to periplasm), encoded by WP_092522178.1 or WP_092524145.1 or WP_092525272.1 (can also be spontaneous).
- Hydrogen sulfide [extracellular space] ⇌ Hydrogen sulfide [periplasm]. H2s transport via diffusion (extracellular to periplasm), encoded by WP_092522178.1.
- H2 [extracellular space] ⇌ H2 [periplasm]. Hydrogen transport via diffusion (extracellular to periplasm), encoded by WP_092522178.1 or WP_092524145.1 or WP_092525272.1.
- 3-hydroxycinnamic acid [extracellular space] ⇌ 3-hydroxycinnamic acid [periplasm]. 3-hydroxycinnamic acid transport via diffusion (extracellular to periplasm), encoded by WP_092522178.1.
- L-Histidine [extracellular space] ⇌ L-Histidine [periplasm]. L-histidine transport via diffusion (extracellular to periplasm), encoded by WP_092522178.1.
- L-Homoserine [extracellular space] ⇌ L-Homoserine [periplasm]. L-homoserine transport via diffusion (extracellular to periplasm), encoded by WP_092522178.1.
- 3-(3-hydroxy-phenyl)propionate [extracellular space] ⇌ 3-(3-hydroxy-phenyl)propionate [periplasm]. 3-(3-hydroxyphenyl)propionate transport via diffusion (extracellular to periplasm), encoded by WP_092522178.1.
- H+ [extracellular space] ⇌ H+ [periplasm]. Proton transport via diffusion (extracellular to periplasm), encoded by WP_092522178.1 or WP_092524145.1 or WP_092525272.1.
- Hexanoate (n-C6:0) [extracellular space] ⇌ Hexanoate (n-C6:0) [periplasm]. Hexanoate transport via diffusion (extracellular to periplasm), encoded by WP_092522178.1.
- Hypoxanthine [extracellular space] ⇌ Hypoxanthine [periplasm]. Hypoxanthine transport via diffusion (extracellular to periplasm), encoded by WP_092522178.1 or WP_092524145.1 or WP_092525272.1.
- L-Isoleucine [extracellular space] ⇌ L-Isoleucine [periplasm]. L-isoleucine transport via diffusion (extracellular to periplasm), encoded by WP_092522178.1 or WP_092524145.1 or WP_092525272.1.
- Indole [extracellular space] ⇌ Indole [periplasm]. Indole transport via diffusion (extracellular to periplasm), encoded by WP_092522178.1.
- Myo-Inositol [extracellular space] ⇌ Myo-Inositol [periplasm]. Inositol transport via diffusion (extracellular to periplasm), encoded by WP_092522178.1.
- Potassium [extracellular space] ⇌ Potassium [periplasm]. Potassium transport via diffusion (extracellular to periplasm), encoded by WP_092522178.1 or WP_092524145.1 or WP_092525272.1.
- Lactose [extracellular space] ⇌ Lactose [periplasm]. Lactose transport via diffusion (extracellular to periplasm), encoded by WP_092522178.1.
- L-Leucine [extracellular space] ⇌ L-Leucine [periplasm]. L-leucine transport via diffusion (extracellular to periplasm), encoded by WP_092522178.1 or WP_092524145.1 or WP_092525272.1.
- L-Lactate [extracellular space] ⇌ L-Lactate [periplasm]. L-lactate transport via diffusion (extracellular to periplasm), encoded by WP_092522178.1.
- L-Lysine [extracellular space] ⇌ L-Lysine [periplasm]. L-lysine transport via diffusion (extracellular to periplasm), encoded by WP_092522178.1 or WP_092524145.1 or WP_092525272.1.
- D-Malate [extracellular space] ⇌ D-Malate [periplasm]. D-Malate transport via diffusion (extracellular to periplasm), encoded by WP_092522178.1.
- L-Malate [extracellular space] ⇌ L-Malate [periplasm]. Malate transport via diffusion (extracellular to periplasm), encoded by WP_092522178.1.
- Melibiose [extracellular space] ⇌ Melibiose [periplasm]. Melibiose transport via diffusion (extracellular to periplasm), encoded by WP_092522178.1.
- Methanol [extracellular space] ⇌ Methanol [periplasm]. Methanol transport via diffusion (extracellular to periplasm), encoded by WP_092522178.1 or WP_092524145.1 or WP_092525272.1.
- L-Methionine [extracellular space] ⇌ L-Methionine [periplasm]. L-methionine transport via diffusion (extracellular to periplasm), encoded by WP_092522178.1.
- Magnesium [extracellular space] ⇌ Magnesium [periplasm]. Magnesium (Mg+2) transport via diffusion (extracellular to periplasm), encoded by WP_092522178.1 or WP_092524145.1 or WP_092525272.1.
- Minocycline [extracellular space] ⇌ Minocycline [periplasm]. Minocycline transport via diffusion (extracellular to periplasm), encoded by WP_092522178.1.
- S-Methyl-L-methionine [extracellular space] ⇌ S-Methyl-L-methionine [periplasm]. S-methyl-L-methionine transport via diffusion (extracellular to periplasm), encoded by WP_092522178.1.
- Mn2+ [extracellular space] ⇌ Mn2+ [periplasm]. Manganese (Mn+2) transport via diffusion (extracellular to periplasm), encoded by WP_092522178.1 or WP_092524145.1 or WP_092525272.1.
- Molybdate [extracellular space] ⇌ Molybdate [periplasm]. Molybdate transport via diffusion (extracellular to periplasm), encoded by WP_092522178.1 or WP_092524145.1 or WP_092525272.1.
- Nitrous oxide [extracellular space] ⇌ Nitrous oxide [periplasm]. Nitrious oxide transport via diffusion (extracellular to periplasm), encoded by WP_092522178.1.
- Nicotinate [extracellular space] ⇌ Nicotinate [periplasm]. Nicotinic acid transport via diffusion (extracellular to periplasm), encoded by WP_092522178.1.
- Sodium [extracellular space] ⇌ Sodium [periplasm]. Sodium transport via diffusion (extracellular to periplasm), encoded by WP_092522178.1 or WP_092524145.1 or WP_092525272.1.
- Ammonium [extracellular space] ⇌ Ammonium [periplasm]. Ammonia transport via diffusion (extracellular to periplasm), encoded by WP_092522178.1 or WP_092524145.1 or WP_092525272.1 (can also be spontaneous).
- Nickel [extracellular space] ⇌ Nickel [periplasm]. Nickel transport via diffusion (extracellular to periplasm), encoded by WP_092522178.1 or WP_092524145.1 or WP_092525272.1.
- NMN [extracellular space] ⇌ NMN [periplasm]. NMN transport via diffusion (extracellular to periplasm), encoded by WP_092522178.1.
- Nitrite [extracellular space] ⇌ Nitrite [periplasm]. Nitrite transport via diffusion (extracellular to periplasm), encoded by WP_092522178.1 or WP_092524145.1 or WP_092525272.1.
- Nitrate [extracellular space] ⇌ Nitrate [periplasm]. Nitrate transport via diffusion (extracellular to periplasm), encoded by WP_092522178.1 or WP_092524145.1 or WP_092525272.1.
- Nitric oxide [extracellular space] ⇌ Nitric oxide [periplasm]. Nitric oxide transport via diffusion (extracellular to periplasm), encoded by WP_092522178.1.
- O2 [extracellular space] ⇌ O2 [periplasm]. Oxygen transport via diffusion (extracellular to periplasm), encoded by WP_092522178.1.
- Oxaloacetate [extracellular space] ⇌ Oxaloacetate [periplasm]. Oxaloacetate transport via diffusion extracellular to periplasm (EC 5.3.2.2), encoded by WP_092522178.1.
- Octanoate (n-C8:0) [extracellular space] ⇌ Octanoate (n-C8:0) [periplasm]. Octanoate transport via diffusion (extracellular to periplasm), encoded by WP_092522178.1.
- Ornithine [extracellular space] ⇌ Ornithine [periplasm]. Ornithine transport via diffusion (extracellular to periplasm), encoded by WP_092522178.1.
- Phenylacetaldehyde [extracellular space] ⇌ Phenylacetaldehyde [periplasm]. Phenethylacetaldehyde transport via diffusion (extracellular to periplasm), encoded by WP_092522178.1.
- L-Phenylalanine [extracellular space] ⇌ L-Phenylalanine [periplasm]. L-phenylalanine transport via diffusion (extracellular to periplasm), encoded by WP_092522178.1.
- Phosphate [extracellular space] ⇌ Phosphate [periplasm]. Phosphate transport via diffusion (extracellular to periplasm), encoded by WP_092522178.1 or WP_092524145.1 or WP_092525272.1.
- (R)-Pantothenate [extracellular space] ⇌ (R)-Pantothenate [periplasm]. Pantothenate transport via diffusion (extracellular to periplasm), encoded by WP_092522178.1.
- Propionate (n-C3:0) [extracellular space] ⇌ Propionate (n-C3:0) [periplasm]. Propionate transport via diffusion, encoded by WP_092522178.1 or WP_092524145.1 or WP_092525272.1.
- L-Prolinylglycine [extracellular space] ⇌ L-Prolinylglycine [periplasm]. L-Prolinylglycine transport via diffusion (extracellular to periplasm), encoded by WP_092522178.1.
- L-Proline [extracellular space] ⇌ L-Proline [periplasm]. L-proline transport via diffusion (extracellular to periplasm), encoded by WP_092522178.1.
- Putrescine [extracellular space] ⇌ Putrescine [periplasm]. Putrescine transport via diffusion (extracellular to periplasm), encoded by WP_092522178.1.
- Pyridoxamine [extracellular space] ⇌ Pyridoxamine [periplasm]. Pyridoxamine transport via diffusion (extracellular), encoded by WP_092522178.1.
- Pyridoxine [extracellular space] ⇌ Pyridoxine [periplasm]. Pyridoxine transport via diffusion (extracellular), encoded by WP_092522178.1.
- Pyruvate [extracellular space] ⇌ Pyruvate [periplasm]. Pyruvate transport via diffusion (extracellular to periplasm), encoded by WP_092522178.1 or WP_092524145.1 or WP_092525272.1.
- Quinate [extracellular space] ⇌ Quinate [periplasm]. Quinate transport via diffusion (extracellular to periplasm), encoded by WP_092522178.1.
- Raffinose [extracellular space] ⇌ Raffinose [periplasm]. Raffinose transport transport via diffusion extracellular to periplasm, encoded by WP_092522139.1 or WP_092522178.1.
- D-Ribose [extracellular space] ⇌ D-Ribose [periplasm]. Ribose transport via diffusion (extracellular to periplasm), encoded by WP_092522178.1.
- L-Serine [extracellular space] ⇌ L-Serine [periplasm]. L-serine transport via diffusion (extracellular to periplasm), encoded by WP_092522178.1.
- Sulfite [extracellular space] ⇌ Sulfite [periplasm]. Sulfite transport via diffusion (extracellular to periplasm), encoded by WP_092522178.1 or WP_092524145.1 or WP_092525272.1.
- Sulfate [extracellular space] ⇌ Sulfate [periplasm]. Sulfate transport via diffusion (extracellular to periplasm), encoded by WP_092522178.1 or WP_092524145.1 or WP_092525272.1.
- Succinate [extracellular space] ⇌ Succinate [periplasm]. Succinate transport via diffusion (extracellular to periplasm), encoded by WP_092522178.1.
- Sucrose [extracellular space] ⇌ Sucrose [periplasm]. Sucrose transport transport via diffusion (extracellular to periplasm), encoded by WP_092522178.1 or WP_092523337.1.
- Sucrose [periplasm] → Sucrose [cytosol]. Sucrose transport via permease, no gene assigned.
- D-tartrate [extracellular space] ⇌ D-tartrate [periplasm]. D-tartrate transport via diffusion (extracellular to periplasm), encoded by WP_092522178.1.
- Taurine [extracellular space] ⇌ Taurine [periplasm]. Taurine transport via diffusion (extracellular to periplasm), encoded by WP_092522178.1 or WP_092524145.1 or WP_092525272.1.
- Tetrathionate [extracellular space] ⇌ Tetrathionate [periplasm]. Tetrathionate transport via diffusion extracellular to periplasm, encoded by WP_092522178.1.
- Thymidine [extracellular space] ⇌ Thymidine [periplasm]. Thymidine transport via diffusion (extracellular to periplasm), encoded by WP_092522178.1.
- Thiamin [extracellular space] ⇌ Thiamin [periplasm]. Thiamine transport via diffusion (extracellular to periplasm), encoded by WP_092522178.1.
- L-Threonine [extracellular space] ⇌ L-Threonine [periplasm]. L-threonine transport via diffusion (extracellular to periplasm), encoded by WP_092522178.1.
- Trimethylamine N-oxide [extracellular space] ⇌ Trimethylamine N-oxide [periplasm]. Trimethylamine N-oxide transport via diffusion (extracellular to periplasm), encoded by WP_092522178.1.
- Trimethylamine [extracellular space] ⇌ Trimethylamine [periplasm]. Trimethylamine transport via diffusion (extracellular to periplasm), encoded by WP_092522178.1.
- Trehalose [extracellular space] ⇌ Trehalose [periplasm]. Trehalose transport via diffusion (extracellular to periplasm), encoded by WP_092522178.1.
- L-Tryptophan [extracellular space] ⇌ L-Tryptophan [periplasm]. L-tryptophan transport via diffusion (extracellular to periplasm), encoded by WP_092522178.1.
- Thiosulfate [extracellular space] ⇌ Thiosulfate [periplasm]. Thiosulfate transport via diffusion (extracellular to periplasm), encoded by WP_092522178.1 or WP_092524145.1 or WP_092525272.1.
- Tetracycline [extracellular space] ⇌ Tetracycline [periplasm]. Tetracycline transport via diffusion (extracellular to periplasm), encoded by WP_092522178.1.
- Tyramine [extracellular space] ⇌ Tyramine [periplasm]. Tyramine transport via diffusion (extracellular to periplasm), encoded by WP_092522178.1.
- L-Tyrosine [extracellular space] ⇌ L-Tyrosine [periplasm]. L-tyrosine transport via diffusion (extracellular to periplasm), encoded by WP_092522178.1.
- Urea [extracellular space] ⇌ Urea [periplasm]. Urea transport via diffusion (extracellular to periplasm), encoded by WP_092522178.1.
- L-Valine [extracellular space] ⇌ L-Valine [periplasm]. L-valine transport via diffusion (extracellular to periplasm), encoded by WP_092522178.1 or WP_092524145.1 or WP_092525272.1.
- Xanthine [extracellular space] ⇌ Xanthine [periplasm]. Xanthine transport via diffusion (extracellular to periplasm), encoded by WP_092522178.1.
- Xanthosine [extracellular space] ⇌ Xanthosine [periplasm]. Xanthosine transport via diffusion (extracellular to periplasm), encoded by WP_092522178.1.
- D-Xylose [extracellular space] ⇌ D-Xylose [periplasm]. D-xylose transport via diffusion (extracellular to periplasm), encoded by WP_092522178.1.
- L-Xylulose [extracellular space] ⇌ L-Xylulose [periplasm]. L-xylulose transport via diffusion (extracellular to periplasm), encoded by WP_092522178.1.
- Zinc [extracellular space] ⇌ Zinc [periplasm]. Zinc (Zn+2) transport via diffusion (extracellular to periplasm), encoded by WP_092522178.1 or WP_092524145.1 or WP_092525272.1.

Genes: WP_092522139.1, WP_092522178.1, WP_092524145.1, WP_092525272.1, WP_092523337.1